L-methionine biosynthesis via de novo pathway in Aureitalea marina

Class: Amino-acid biosynthesis. Proteins placed by automatic annotation (unreviewed entries).

Sub-pathway: L-homoserine from L-aspartate
Step 1 of 3: aspartate kinase (EC 2.7.2.4). Genes: BST85_10530 (A0A2S7KRM0)
  L-aspartate + ATP = 4-phospho-L-aspartate + ADP [RHEA:23776]
Step 1 of 3: aspartate kinase (EC 2.7.2.4); homoserine dehydrogenase (EC 1.1.1.3). Genes: BST85_00985 (A0A2S7KM11)
  L-aspartate + ATP = 4-phospho-L-aspartate + ADP [RHEA:23776]
  L-homoserine + NAD(+) = L-aspartate 4-semialdehyde + NADH + H(+) [RHEA:15757]
  L-homoserine + NADP(+) = L-aspartate 4-semialdehyde + NADPH + H(+) [RHEA:15761]
Step 2 of 3: aspartate-semialdehyde dehydrogenase (EC 1.2.1.11). Genes: asd (BST85_11315, A0A2S7KS82)
  L-aspartate 4-semialdehyde + phosphate + NADP(+) = 4-phospho-L-aspartate + NADPH + H(+) [RHEA:24284]
Step 3 of 3: homoserine dehydrogenase (EC 1.1.1.3). Genes: BST85_01030 (A0A2S7KM23)
  L-homoserine + NAD(+) = L-aspartate 4-semialdehyde + NADH + H(+) [RHEA:15757]
  L-homoserine + NADP(+) = L-aspartate 4-semialdehyde + NADPH + H(+) [RHEA:15761]
